S-adenosyl-L-methionine biosynthesis in Nocardia stercoris

Class: Amino-acid biosynthesis. Proteins placed by automatic annotation (unreviewed entries).

Sub-pathway: S-adenosyl-L-methionine from L-methionine
Step 1 of 1: methionine adenosyltransferase (EC 2.5.1.6). Genes: metK (EBN03_21735, A0A3M2L481)
  L-methionine + ATP + H2O = S-adenosyl-L-methionine + phosphate + diphosphate [RHEA:21080]
